Organism: Sus scrofa

Inferred computationally, by protein orthology, from the curated human pathway; names of forms and residue numbers follow that pathway's proteins.

Steps, following the curated links (steps without a link are placed after those that make their inputs):

Step 1: PGP:Mg2+ dimer hydrolyses G3P to glycerol
Equation: G3P + H2O -> Pi + Glycerol
Compartment: cytosol
Enzyme or catalyst: PGP:Mg2+ dimer, sn-glycerol 3-phosphatase activity (EC 3.1.3.21)
Where:
  G3P = sn-glycerol 3-phosphate(2-)
  PGP:Mg2+ dimer = complex of 2 PGP:Mg2+
  PGP:Mg2+ = complex of PGP, Mg2+
References, PMID: 24338473, 39542419, 26755581, 36198384, 35272070

Step 2: AGK:Mg2+ phosphorylates MAG, DAG
Equation: ATP + MAG,DAG -> LPA,PA + ADP
Compartment: mitochondrial intermembrane space
Enzyme or catalyst: AGK:Mg2+ [mitochondrial outer membrane], acylglycerol kinase activity (EC 2.7.1.94)
Where:
  MAG,DAG = any of DAG, MAG
  DAG = 1,2-diacyl-sn-glycerol
  MAG = monoacylglycerol
  LPA,PA = any of LPA, PA
  LPA = 1-octadec-9-enoylglycero-3-phosphate
  PA = phosphatidate(2-)
  AGK:Mg2+ = complex of AGK, Mg2+
References, PMID: 15939762, 25002142, 1168700, 22284826

Step 3: CPNEs bind PL
Equation: PL + CPNEs -> CPNEs:PL
Compartment: plasma membrane
Enzyme or catalyst: CPNEs, protein-membrane adaptor activity
Positive regulators: Ca2+ [cytosol]
Where:
  PL = phospholipid
  CPNEs = any of CPNE1, CPNE3, CPNE6
  CPNEs:PL = complex of PL, CPNEs
References, PMID: 12440769, 9430674

Genes (sub-pathways included) (116): A0A5G2QMC2, ABHD3, ABHD4, ACP6, AGK, AGPAT2, AGPAT3, AGPAT4, AGPAT5, AWAT2, CDIPT, CDS1, CDS2, CEPT1, CHAT, CHKA, CHKB, CHPT1, CPNE1, CPNE3, CPNE6, CRLS1, CSNK2A1, CSNK2A2, DDHD1, DDHD2, DGAT1, DGAT2L6, ETNK1, ETNK2, ETNPPL, GNPAT, GPAM, GPAT2, GPAT3, GPAT4, GPD1, GPD1L, GPD2, HADHA, HADHB, LCLAT1, LIPH, LIPI, LOC100521229, LOC110259135, LPCAT1, LPCAT2, LPCAT3, LPCAT4, LPGAT1, LPIN1, LPIN2, LPIN3, LY6G5B, MBOAT1, MBOAT2, MBOAT7, MFSD2A, MGLL, MIGA1, MIGA2, OSBPL10, OSBPL5, OSBPL8, PCTPA, PCYT1A, PCYT1B, PCYT2, PEMT, PGP, PHOSPHO1, PITPNB, PITPNM1, PITPNM2, PLA1A, PLA2G10, PLA2G12A, PLA2G15, PLA2G1B, PLA2G2A, PLA2G2D, PLA2G2E, PLA2G2F, PLA2G3, PLA2G4A, PLA2G4B, PLA2G4D, PLA2G4E, PLA2G4F, PLA2G5, PLA2G6, PLA2R1, PLAAT1, PLAAT3, PLAAT5, PLB1, PLBD1, PLD1, PLD2, PLD6, PNPLA2, PNPLA3, PNPLA8, PTDSS1, PTDSS2, SELENOI, SLC44A1, SLC44A2, SLC44A3, SLC44A4, SLC44A5, STARD10, STARD7, TAFAZZIN, TMEM86B

Pathway: Glycerophospholipid biosynthesis
Reactome R-SSC-1483206; GO: glycerophospholipid biosynthetic process (GO:0046474)

Part of: Phospholipid metabolism
Sub-pathways:
- Synthesis of PG (followed by: Acyl chain remodelling of PG)
- Acyl chain remodelling of PG
- Acyl chain remodelling of PI
- Synthesis of PC
- Synthesis of CL
- Acyl chain remodelling of PE
- PI and PC transport between ER and Golgi membranes
- Synthesis of PI
- Synthesis of PA
- Synthesis of PS
- Hydrolysis of LPC
- Acyl chain remodeling of CL
- Acyl chain remodeling of DAG and TAG
- Acyl chain remodelling of PC
- Synthesis of PE
- Acyl chain remodelling of PS

References, PMID: 20823909, 21220505, 19703651, 21382416, 21683693, 21704024